A KEGG organism pathway
Organism: Aurantivibrio infirmus 4NH20-0068
Projected from a reference pathway through KEGG orthologs, so not all of it need apply to this organism.
Only part of this genome's gene assignments is listed here.

Reactions
- (Z)-But-2-ene-1,2,3-tricarboxylate <=> (2S,3R)-3-Hydroxybutane-1,2,3-tricarboxylate. (2S,3R)-3-Hydroxybutane-1,2,3-tricarboxylate <=> (Z)-But-2-ene-1,2,3-tricarboxylate + H2O (R04425, EC 4.2.1.99). Catalysed by aconitate hydratase 2 / 2-methylisocitrate dehydratase: acnB (NBRC116181_19570).
- Propanoyl-CoA <=> Propionyladenylate. Propionyladenylate + CoA <=> AMP + Propanoyl-CoA (R00926, EC 6.2.1.1). Catalysed by acetyl-CoA synthetase: acs (NBRC116181_04050).
- Propionyladenylate <=> Propanoate. ATP + Propanoate <=> Diphosphate + Propionyladenylate (R01354, EC 6.2.1.1). Catalysed by acetyl-CoA synthetase: acs.
- Enzyme N6-(dihydrolipoyl)lysine => Enzyme N6-(lipoyl)lysine. Enzyme N6-(dihydrolipoyl)lysine + NAD+ <=> Enzyme N6-(lipoyl)lysine + NADH + H+ (R07618, EC 1.8.1.4). Catalysed by dihydrolipoyl dehydrogenase: lpdA (NBRC116181_14180).
- Succinate <=> Succinyl-CoA. ATP + Succinate + CoA <=> ADP + Orthophosphate + Succinyl-CoA (R00405, EC 6.2.1.5). Catalysed by succinyl-CoA synthetase alpha subunit: sucD (NBRC116181_14200); succinyl-CoA synthetase beta subunit: sucC (NBRC116181_14190).

Name of this pathway: Propanoate metabolism - Aurantivibrio infirmus 4NH20-0068
KEGG pathway aif00640
Class: Metabolism > Carbohydrate metabolism
